FAD biosynthesis in Peribacillus deserti

Class: Cofactor biosynthesis. Proteins placed by automatic annotation (unreviewed entries).

Sub-pathway: FAD from FMN
Step 1 of 1: FAD synthase (EC 2.7.7.2). Genes: CUU66_11115 (A0A2N5M675)
  FMN + ATP + H(+) = FAD + diphosphate [RHEA:17237]
Step 1 of 1: FAD synthase (EC 2.7.7.2); riboflavin kinase (EC 2.7.1.26). Genes: CUU66_01675 (A0A2N5MB51)
  FMN + ATP + H(+) = FAD + diphosphate [RHEA:17237]
  riboflavin + ATP = FMN + ADP + H(+) [RHEA:14357]
